D-alanine biosynthesis in Orenia marismortui

Class: Amino-acid biosynthesis. Proteins placed by automatic annotation (unreviewed entries).

Sub-pathway: D-alanine from L-alanine
Step 1 of 1: alanine racemase (EC 5.1.1.1). Genes: C7959_11034 (A0A4R8GYY2)
  L-alanine = D-alanine [RHEA:20249]
